MapMan bin: Coenzyme metabolism > iron-sulfur cluster assembly machinery > mitochondrial ISC system > export machinery
Species: Chara braunii
Database: MapMan bin assignment (PLAZA 5.0)
Identifier: 7.11.2.3
Parent bin: Coenzyme metabolism > iron-sulfur cluster assembly machinery > mitochondrial ISC system
Child terms with annotated genes: Coenzyme metabolism > iron-sulfur cluster assembly machinery > mitochondrial ISC system > export machinery > transport protein (ATM) (2); Coenzyme metabolism > iron-sulfur cluster assembly machinery > mitochondrial ISC system > export machinery > sulfhydryl oxidase (ERV1) (3)

Coenzyme metabolism > iron-sulfur cluster assembly machinery > mitochondrial ISC system > export machinery > transport protein (ATM) (2):
CBR_g31918 CBR_g866

Coenzyme metabolism > iron-sulfur cluster assembly machinery > mitochondrial ISC system > export machinery > sulfhydryl oxidase (ERV1) (3):
CBR_g31027, CBR_g38847, CBR_g2851
